MapMan bin: Protein homeostasis > ubiquitin-proteasome system > membrane-associated protein degradation > ER-associated protein degradation (ERAD) > substrate processing
Species: Magnolia biondii
Database: MapMan bin assignment (PLAZA 5.0)
Identifier: 19.2.4.2.3
Parent bin: Protein homeostasis > ubiquitin-proteasome system > membrane-associated protein degradation > ER-associated protein degradation (ERAD)
Child terms with annotated genes: Protein homeostasis > ubiquitin-proteasome system > membrane-associated protein degradation > ER-associated protein degradation (ERAD) > substrate processing > E4 multiubiquitination enzyme (UFD2) (1); Protein homeostasis > ubiquitin-proteasome system > membrane-associated protein degradation > ER-associated protein degradation (ERAD) > substrate processing > ubiquitin-binding adaptor (UFD3) (1); Protein homeostasis > ubiquitin-proteasome system > membrane-associated protein degradation > ER-associated protein degradation (ERAD) > substrate processing > deubiquinating protease (OTU1) (1)

Protein homeostasis > ubiquitin-proteasome system > membrane-associated protein degradation > ER-associated protein degradation (ERAD) > substrate processing > E4 multiubiquitination enzyme (UFD2) (1):
MBI19_g32361_MAGBIO

Protein homeostasis > ubiquitin-proteasome system > membrane-associated protein degradation > ER-associated protein degradation (ERAD) > substrate processing > ubiquitin-binding adaptor (UFD3) (1):
- MBI16_g13149_MAGBIO

Protein homeostasis > ubiquitin-proteasome system > membrane-associated protein degradation > ER-associated protein degradation (ERAD) > substrate processing > deubiquinating protease (OTU1) (1):
MBI10_g42797_MAGBIO
